AGORA2 Clostridium dakarense FF1: Peptide metabolism
Organism: Clostridium dakarense FF1
18 reactions and 6 genes.

1. Hydrolysis of L-alanyl-L-aspartate (ALAASP1c), EC 3.4.11.23
   L-alanyl-L-aspartate + H2O <=> L-alanine + L-aspartate  (cytosol)
   Genes: (BN899_RS17790 or BN899_RS07135) or BN899_RS01945 or BN899_RS08940 or BN899_RS14795 or BN899_RS00745

2. Hydrolysis of L-alanyl-L-glutamine (ALAGLN1c), EC 3.4.11.23
   L-alanyl-L-glutamine + H2O <=> L-alanine + L-glutamine  (cytosol)
   Genes: (BN899_RS07135 or BN899_RS17790) or BN899_RS01945 or BN899_RS08940 or BN899_RS14795 or BN899_RS00745

3. Hydrolysis of L-alanyl-L-glutamate (ALAGLU1c), EC 3.4.11.23
   L-alanyl-L-glutamate + H2O <=> L-alanine + L-glutamate  (cytosol)
   Genes: (BN899_RS17790 or BN899_RS07135) or BN899_RS01945 or BN899_RS08940 or BN899_RS14795 or BN899_RS00745

4. Hydrolysis of L-alanylglycine (ALAGLY1c), EC 3.4.11.23
   L-alanylglycine + H2O <=> L-alanine + Glycine  (cytosol)
   Genes: (BN899_RS17790 or BN899_RS07135) or BN899_RS01945 or BN899_RS08940 or BN899_RS14795 or BN899_RS00745

5. Hydrolysis of L-alanyl-L-histidine (ALAHIS1c), EC 3.4.11.23
   L-alanyl-L-histidine + H2O <=> L-alanine + L-histidine  (cytosol)
   Genes: (BN899_RS17790 or BN899_RS07135) or BN899_RS01945 or BN899_RS08940 or BN899_RS14795 or BN899_RS00745

6. Hydrolysis of L-alanyl-L-leucine (ALALEU1c), EC 3.4.11.23
   L-alanyl-L-leucine + H2O <=> L-alanine + L-leucine  (cytosol)
   Genes: (BN899_RS17790 or BN899_RS07135) or BN899_RS01945 or BN899_RS08940 or BN899_RS14795 or BN899_RS00745

7. Hydrolysis of L-alanyl-L-threonine (ALATHR1c), EC 3.4.11.23
   L-alanyl-L-threonine + H2O <=> L-alanine + L-threonine  (cytosol)
   Genes: (BN899_RS17790 or BN899_RS07135) or BN899_RS01945 or BN899_RS08940 or BN899_RS14795 or BN899_RS00745

8. Hydrolysis of L-methionyl-L-alanine (METALA1c), EC 3.4.11.23
   H2O + L-methionyl-L-alanine <=> L-alanine + L-methionine  (cytosol)
   Genes: (BN899_RS07135 or BN899_RS17790) or BN899_RS01945 or BN899_RS08940 or BN899_RS14795 or BN899_RS00745

9. Hydrolysis of Glycyl-L-methionine (GLYMET1c), EC 3.4.11.23
   Glycyl-L-methionine + H2O <=> Glycine + L-methionine  (cytosol)
   Genes: (BN899_RS17790 or BN899_RS07135) or BN899_RS01945 or BN899_RS08940 or BN899_RS14795 or BN899_RS00745

10. Hydrolysis of Glycyl-L-asparagine (GLYASN1c), EC 3.4.11.23
   Glycyl-L-asparagine + H2O <=> L-asparagine + Glycine  (cytosol)
   Genes: (BN899_RS17790 or BN899_RS07135) or BN899_RS01945 or BN899_RS08940 or BN899_RS14795 or BN899_RS00745

11. Hydrolysis of Glycyl-L-aspartate (GLYASP1c), EC 3.4.11.23
   Glycyl-L-aspartate + H2O <=> L-aspartate + Glycine  (cytosol)
   Genes: (BN899_RS07135 or BN899_RS17790) or BN899_RS01945 or BN899_RS08940 or BN899_RS14795 or BN899_RS00745

12. Hydrolysis of Glycyl-L-glutamine (GLYGLN1c), EC 3.4.11.23
   Glycyl-L-glutamine + H2O <=> L-glutamine + Glycine  (cytosol)
   Genes: (BN899_RS07135 or BN899_RS17790) or BN899_RS01945 or BN899_RS08940 or BN899_RS14795 or BN899_RS00745

13. Hydrolysis of Glycyl-L-glutamate (GLYGLU1c), EC 3.4.11.23
   Glycyl-L-glutamate + H2O <=> L-glutamate + Glycine  (cytosol)
   Genes: (BN899_RS07135 or BN899_RS17790) or BN899_RS01945 or BN899_RS08940 or BN899_RS14795 or BN899_RS00745

14. Hydrolysis of Glycylleucine (GLYLEUHYDROc), EC 3.4.11.2
   Glycylleucine + H2O <=> Glycine + L-leucine  (cytosol)
   Genes: (BN899_RS17790 or BN899_RS07135) or BN899_RS01945 or BN899_RS08940 or BN899_RS14795 or BN899_RS00745

15. Hydrolysis of Glycylphenylalanine (GLYPHEHYc), EC 3.4.11.2
   Glycylphenylalanine + H2O <=> Glycine + L-phenylalanine  (cytosol)
   Genes: (BN899_RS07135 or BN899_RS17790) or BN899_RS01945 or BN899_RS08940 or BN899_RS14795 or BN899_RS00745

16. Hydrolysis of Prolylglycine (GLYPROPRO1c), EC 3.4.13.18
   Glycylproline + H2O <=> Glycine + L-proline  (cytosol)
   Genes: (BN899_RS07135 or BN899_RS17790) or BN899_RS01945 or BN899_RS08940 or BN899_RS14795 or BN899_RS00745

17. Hydrolysis of Glycyl-L-tyrosine (GLYTYR1c), EC 3.4.11.23
   Glycyl-L-tyrosine + H2O <=> Glycine + L-tyrosine  (cytosol)
   Genes: (BN899_RS07135 or BN899_RS17790) or BN899_RS01945 or BN899_RS08940 or BN899_RS14795 or BN899_RS00745

18. Gly-Cys aminopeptidase (AMPTASEGC)
   Gly-Cys + H2O => L-cysteine + Glycine  (cytosol)
   Genes: (BN899_RS07135 or BN899_RS17790) or BN899_RS01945 or BN899_RS08940 or BN899_RS14795 or BN899_RS00745

Genes: BN899_RS17790, BN899_RS07135, BN899_RS01945, BN899_RS08940, BN899_RS14795, BN899_RS00745